A KEGG organism pathway
Organism: Pseudomonas moorei (Prokaryotes > Bacteria > other Gammaproteobacteria > Pseudomonas)
Derived from the reference map by orthology, which does not show that the pathway is active here.

## Genes
- PMm318_A16600: TolC family outer membrane protein [K12340]
- xcpQ (PMm318_A15710): (GenBank) GspD family T2SS secretin variant XcpQ [K02453]
- PMm318_A32370: tetratricopeptide repeat protein [K02453]
- xcpS (PMm318_A15730): (GenBank) GspF family T2SS innner membrane protein variant XcpS [K02455]
- PMm318_A32220: type II secretion system F family protein [K02455]
- xcpT (PMm318_A15740): (GenBank) GspG family T2SS major pseudopilin variant XcpT [K02456]
- gspG (PMm318_A32230): (GenBank) type II secretion system major pseudopilin GspG [K02456]
- PMm318_A32380: type II secretion system protein [K02456]
- PMm318_A32390: prepilin-type N-terminal cleavage/methylation domain-containing protein [K02456]
- PMm318_A15750: hypothetical protein [K02457]
- xcpV (PMm318_A15760): (GenBank) GspI family T2SS minor pseudopilin variant XcpV [K02458]
- xcpW (PMm318_A15770): (GenBank) GspJ family T2SS minor pseudopilin variant XcpW [K02459]
- PMm318_A15780: hypothetical protein [K02460]
- xcpY (PMm318_A15790): (GenBank) GspL family type II secretion system protein XcpY [K02461]
- PMm318_A15800: hypothetical protein [K02462]
- PMm318_A09640: GspE/PulE family protein [K02454; EC 7.4.2.8]
- xcpR (PMm318_A15720): (GenBank) GspE family T2SS ATPase variant XcpR [K02454; EC 7.4.2.8]
- PMm318_A32320: hypothetical protein [K02454; EC 7.4.2.8]
- secD (PMm318_A21600): (GenBank) protein translocase subunit SecD [K03072]
- secF (PMm318_A21610): (GenBank) protein translocase subunit SecF [K03074]
- secE (PMm318_A06370): (GenBank) preprotein translocase subunit SecE [K03073]
- secG (PMm318_A19610): (GenBank) preprotein translocase subunit SecG [K03075]
- secY (PMm318_A06040): (GenBank) preprotein translocase subunit SecY [K03076]
- yajC (PMm318_A21590): (GenBank) preprotein translocase subunit YajC [K03210]
- yidC (PMm318_A11930): (GenBank) membrane protein insertase YidC [K03217]
- secA (PMm318_A00350): (GenBank) preprotein translocase subunit SecA [K03070; EC 7.4.2.8]
- ftsY (PMm318_A08800): (GenBank) signal recognition particle-docking protein FtsY [K03110]
- secB (PMm318_A14910): (GenBank) protein-export chaperone SecB [K03071]
- ffh (PMm318_A01430): (GenBank) signal recognition particle protein [K03106; EC 3.6.5.4]
- PMm318_A15350: twin-arginine translocase TatA/TatE family subunit [K03116]
- tatB (PMm318_A15340): (GenBank) Sec-independent protein translocase protein TatB [K03117]
- tatC (PMm318_A15330): (GenBank) twin-arginine translocase subunit TatC [K03118]
- PMm318_A18040: hypothetical protein [K11904]
- tssI_1 (PMm318_A46460): (GenBank) type VI secretion system tip protein TssI/VgrG [K11904]
- tssI_2 (PMm318_A52020): (GenBank) type VI secretion system tip protein TssI/VgrG [K11904]
- PMm318_A53290: type VI secretion system tip protein VgrG [K11904]
- PMm318_A13660: Hcp family type VI secretion system effector [K11903]
- tssJ (PMm318_A13770): (GenBank) type VI secretion system lipoprotein TssJ [K11906]
- tssM (PMm318_A13800): (GenBank) type VI secretion system membrane subunit TssM [K11891]
- icmH (PMm318_A13790): (GenBank) type IVB secretion system protein IcmH/DotU [K11892]
- tssH (PMm318_A13730): (GenBank) type VI secretion system ATPase TssH [K11907]
- PMm318_A13810: serine/threonine-protein phosphatase [K11915; EC 3.1.3.16]

Name of this pathway: Bacterial secretion system - Pseudomonas moorei
KEGG pathway pmor03070
Class: Environmental Information Processing > Membrane transport

Gram-negative bacteria secrete a wide range of proteins whose functions include biogenesis of organelles, such as pilli and flagella, nutrient acquisition, virulence, and efflux of drugs and other toxins. Six distinct secretion systems have been shown to mediate protein export through the inner and outer membranes of Gram-negative bacteria. These pathways are highly conserved throughout the Gram-negative bacterial species. In Gram-positive bacteria, secreted proteins are commonly translocated across the single membrane by the Sec pathway or the two-arginine (Tat) pathway.
